Transport, periplasmatic in Klebsiella oxytoca ERR2221399 (part 2 of 2)
Subsystem of AGORA2 Klebsiella oxytoca ERR2221399, a genome-scale metabolic model of Klebsiella oxytoca ERR2221399, version 2.01. It holds 413 reactions.
Reactions are grouped by the subsystem they have in other AGORA2 strains.

204. Glycyl-L-methionine diffusion extracellular to periplasm (GLYMETtex)
   Glycyl-L-methionine [extracellular] <=> Glycyl-L-methionine [periplasm]

205. Glycyl-L-methionine transport via ABC system, periplasmatic (GLYMETabcpp)
   ATP [cytoplasm] + Glycyl-L-methionine [periplasm] + H2O [cytoplasm] => ADP [cytoplasm] + Glycyl-L-methionine [cytoplasm] + H+ [cytoplasm] + phosphate [cytoplasm]

206. Glycylphenylalanine diffusion extracellular to periplasm (GLYPHEtex)
   Glycylphenylalanine [extracellular] <=> Glycylphenylalanine [periplasm]

207. Glycyl-L-phenylalanine transport via ABC system, periplasmatic (GLYPHEabcpp)
   ATP [cytoplasm] + Glycylphenylalanine [periplasm] + H2O [cytoplasm] => ADP [cytoplasm] + Glycylphenylalanine [cytoplasm] + H+ [cytoplasm] + phosphate [cytoplasm]

208. Glycylproline diffusion extracellular to periplasm (GLYPROtex)
   Glycylproline [extracellular] <=> Glycylproline [periplasm]

209. Glycyl-L-proline transport via ABC system, periplasmatic (GLYPROabcpp)
   ATP [cytoplasm] + Glycylproline [periplasm] + H2O [cytoplasm] => ADP [cytoplasm] + Glycylproline [cytoplasm] + H+ [cytoplasm] + phosphate [cytoplasm]

210. Glycyl-L-tyrosine diffusion extracellular to periplasm (GLYTYRtex)
   Glycyl-L-tyrosine [extracellular] <=> Glycyl-L-tyrosine [periplasm]

211. Glycyl-L-tyrosine transport via ABC system, periplasmatic (GLYTYRabcpp)
   ATP [cytoplasm] + Glycyl-L-tyrosine [periplasm] + H2O [cytoplasm] => ADP [cytoplasm] + Glycyl-L-tyrosine [cytoplasm] + H+ [cytoplasm] + phosphate [cytoplasm]

212. Glycine diffusion extracellular to periplasm (GLYtex)
   Glycine [extracellular] <=> Glycine [periplasm]

213. Glycine Reversible Transport via Proton Symport, periplasmatic (GLYt2rpp)
   Glycine [periplasm] + H+ [periplasm] <=> Glycine [cytoplasm] + H+ [cytoplasm]

214. Guanosine diffusion extracellular to periplasm (GSNtex)
   Guanosine [extracellular] <=> Guanosine [periplasm]

215. Guanosine Transport in via Proton Symport Reversible, periplasmatic (GSNt2rpp)
   Guanosine [periplasm] + H+ [periplasm] <=> Guanosine [cytoplasm] + H+ [cytoplasm]

216. Water diffusion extracellular to periplasm (H2Otex)
   H2O [extracellular] <=> H2O [periplasm]

217. H2O Transport via Diffusion, periplasmatic (H2Otpp)
   H2O [periplasm] <=> H2O [cytoplasm]

218. hydrogen transport, periplasmatic (H2tdpp)
   Hydrogen [cytoplasm] <=> Hydrogen [periplasm]

219. Hydrogen diffusion extracellular to periplasm (H2tex)
   Hydrogen [extracellular] <=> Hydrogen [periplasm]

220. Malonate diffusion extracellular to periplasm (HC00319tex)
   Malonate [extracellular] <=> Malonate [periplasm]

221. Transport of malonate [extraorganism-cytosol](secondary symport), periplasmatic (MALNtpp)
   Malonate [periplasm] + Sodium [periplasm] <=> Malonate [cytoplasm] + Sodium [cytoplasm]

222. Hexadecanoate (n-C16:0) diffusion extracellular to periplasm (HDCAtex)
   Hexadecanoate (n-C16:0) [extracellular] <=> Hexadecanoate (n-C16:0) [periplasm]

223. Hexadecanoate transport via proton symport, periplasmatic (HDCAt2pp)
   H+ [periplasm] + Hexadecanoate (n-C16:0) [periplasm] => H+ [cytoplasm] + Hexadecanoate (n-C16:0) [cytoplasm]

224. hexanesulfonate diffusion extracellular to periplasm (HEXStex)
   hexanesulfonate [extracellular] <=> hexanesulfonate [periplasm]

225. hexanesulfonate transport via ABC system, periplasmatic (HEXSabcpp)
   ATP [cytoplasm] + H2O [cytoplasm] + hexanesulfonate [periplasm] => ADP [cytoplasm] + H+ [cytoplasm] + hexanesulfonate [cytoplasm] + phosphate [cytoplasm]

226. Mercury (Hg+2) ABC transporter, periplasmatic (HG2abcpp)
   ATP [cytoplasm] + H2O [cytoplasm] + Hg2+ [cytoplasm] => ADP [cytoplasm] + H+ [cytoplasm] + Hg2+ [periplasm] + phosphate [cytoplasm]

227. Hg2+ diffusion extracellular to periplasm (HG2tex)
   Hg2+ [extracellular] <=> Hg2+ [periplasm]

228. L-histidine diffusion extracellular to periplasm (HIS_Ltex)
   L-histidine [extracellular] <=> L-histidine [periplasm]

229. L-histidine transport via ABC system, periplasmatic (HISabcpp), EC 3.6.3.21
   ATP [cytoplasm] + H2O [cytoplasm] + L-histidine [periplasm] => ADP [cytoplasm] + H+ [cytoplasm] + L-histidine [cytoplasm] + phosphate [cytoplasm]

230. Hypoxanthine diffusion extracellular to periplasm (HXANtex)
   Hypoxanthine [extracellular] <=> Hypoxanthine [periplasm]

231. Hypoxanthine transport irreversible, periplasmatic (HYXNtipp)
   Hypoxanthine [periplasm] => Hypoxanthine [cytoplasm]

232. proton diffusion extracellular to periplasm (Htex)
   H+ [extracellular] <=> H+ [periplasm]

233. L-isoleucine diffusion extracellular to periplasm (ILE_Ltex)
   L-isoleucine [extracellular] <=> L-isoleucine [periplasm]

234. L-isoleucine transport via ABC system, periplasmatic (ILEabcpp)
   ATP [cytoplasm] + H2O [cytoplasm] + L-isoleucine [periplasm] => ADP [cytoplasm] + H+ [cytoplasm] + L-isoleucine [cytoplasm] + phosphate [cytoplasm]

235. L-isoleucine reversible transport via proton symport, periplasmatic (ILEt2rpp)
   H+ [periplasm] + L-isoleucine [periplasm] <=> H+ [cytoplasm] + L-isoleucine [cytoplasm]

236. Indole diffusion extracellular to periplasm (INDOLEtex)
   Indole [extracellular] <=> Indole [periplasm]

237. Indole transport via proton symport, reversible, periplasmatic (INDOLEt2rpp)
   H+ [periplasm] + Indole [periplasm] <=> H+ [cytoplasm] + Indole [cytoplasm]

238. myo-inositol diffusion extracellular to periplasm (INOSTtex)
   myo-inositol [extracellular] <=> myo-inositol [periplasm]

239. Transport of Inositol via Proton Symport, periplasmatic (INSTt2rpp)
   H+ [periplasm] + myo-inositol [periplasm] <=> H+ [cytoplasm] + myo-inositol [cytoplasm]

240. Inosine diffusion extracellular to periplasm (INStex)
   Inosine [extracellular] <=> Inosine [periplasm]

241. Inosine Transport in via Proton Symport, Reversible, periplasmatic (INSt2pp)
   H+ [periplasm] + Inosine [periplasm] <=> H+ [cytoplasm] + Inosine [cytoplasm]

242. Isethionic acid diffusion extracellular to periplasm (ISETACtex)
   Isethionic acid [extracellular] <=> Isethionic acid [periplasm]

243. isethionate transport via ABC system, periplasmatic (ISETACabcpp)
   ATP [cytoplasm] + H2O [cytoplasm] + Isethionic acid [periplasm] => ADP [cytoplasm] + H+ [cytoplasm] + Isethionic acid [cytoplasm] + phosphate [cytoplasm]

244. potassium diffusion extracellular to periplasm (Ktex)
   potassium [extracellular] <=> potassium [periplasm]

245. potassium transport via uniport reversible (facilitated diffusion), periplasmatic (Kt1rpp)
   potassium [periplasm] <=> potassium [cytoplasm]

246. potassium proton antiporter irreversible, periplasmatic (Kt3pp)
   H+ [periplasm] + potassium [cytoplasm] => H+ [cytoplasm] + potassium [periplasm]

247. D-lactate diffusion extracellular to periplasm (LAC_Dtex)
   D-lactate [extracellular] <=> D-lactate [periplasm]

248. D-Lactate Transport via Proton Symport, periplasmatic (D_LACt2pp)
   H+ [periplasm] + D-lactate [periplasm] <=> H+ [cytoplasm] + D-lactate [cytoplasm]

249. L-lactate diffusion extracellular to periplasm (LAC_Ltex)
   L-lactate [extracellular] <=> L-lactate [periplasm]

250. L-Lactate Reversible Transport via Proton Symport, periplasmatic (L_LACt2rpp)
   H+ [periplasm] + L-lactate [periplasm] <=> H+ [cytoplasm] + L-lactate [cytoplasm]

251. Lactose diffusion extracellular to periplasm (LCTStex)
   Lactose [extracellular] <=> Lactose [periplasm]

252. lactose transport via ABC system (import), periplasmatic (LCTSabcpp)
   ATP [cytoplasm] + H2O [cytoplasm] + Lactose [periplasm] => ADP [cytoplasm] + H+ [cytoplasm] + Lactose [cytoplasm] + phosphate [cytoplasm]

253. Lactose transport via proton symport, periplasmatic (LCTStpp)
   H+ [periplasm] + Lactose [periplasm] <=> H+ [cytoplasm] + Lactose [cytoplasm]

254. L-cysteate(1-) diffusion extracellular to periplasm (LCYSTtex)
   L-cysteate(1-) [extracellular] <=> L-cysteate(1-) [periplasm]

255. L-cysteate transport via ABC system, periplasmatic (LCYSTabcpp)
   L-cysteate(1-) [periplasm] + ATP [cytoplasm] + H2O [cytoplasm] => L-cysteate(1-) [cytoplasm] + ADP [cytoplasm] + H+ [cytoplasm] + phosphate [cytoplasm]

256. L-leucine diffusion extracellular to periplasm (LEU_Ltex)
   L-leucine [extracellular] <=> L-leucine [periplasm]

257. L-leucine transport via ABC system, periplasmatic (LEUabcpp)
   ATP [cytoplasm] + H2O [cytoplasm] + L-leucine [periplasm] => ADP [cytoplasm] + H+ [cytoplasm] + L-leucine [cytoplasm] + phosphate [cytoplasm]

258. L-leucine reversible transport via proton symport, periplasmatic (LEUt2rpp)
   H+ [periplasm] + L-leucine [periplasm] <=> H+ [cytoplasm] + L-leucine [cytoplasm]

259. Maltohexaose diffusion extracellular to periplasm (MALTHXtex)
   Maltohexaose [extracellular] <=> Maltohexaose [periplasm]

260. maltohexaose transport via ABC system, periplasmatic (MALTHXabcpp)
   ATP [cytoplasm] + H2O [cytoplasm] + Maltohexaose [periplasm] => ADP [cytoplasm] + H+ [cytoplasm] + Maltohexaose [cytoplasm] + phosphate [cytoplasm]

261. maltotriose diffusion extracellular to periplasm (MALTTRtex)
   maltotriose [extracellular] <=> maltotriose [periplasm]

262. Maltotriose transport via ABC system, periplasmatic (MALTTRabcpp), EC 3.6.3
   ATP [cytoplasm] + H2O [cytoplasm] + maltotriose [periplasm] => ADP [cytoplasm] + H+ [cytoplasm] + maltotriose [cytoplasm] + phosphate [cytoplasm]

263. Maltose diffusion extracellular to periplasm (MALTtex)
   Maltose [extracellular] <=> Maltose [periplasm]

264. maltose transport via ABC system, periplasmatic (MALTabcpp), EC 3.6.3.19
   ATP [cytoplasm] + H2O [cytoplasm] + Maltose [periplasm] => ADP [cytoplasm] + H+ [cytoplasm] + Maltose [cytoplasm] + phosphate [cytoplasm]

265. maltose transport via PEP:Pyr PTS, periplasmatic (MALTptspp)
   Maltose [periplasm] + Phosphoenolpyruvate [cytoplasm] => Maltose 6-phosphate [cytoplasm] + Pyruvate [cytoplasm]

266. (S)-malate(2-) diffusion extracellular to periplasm (MAL_Ltex)
   L-malate [extracellular] <=> L-malate [periplasm]

267. na1[c]/malate symporter, periplasmatic (MALNAtpp)
   L-malate [periplasm] + Sodium [periplasm] <=> L-malate [cytoplasm] + Sodium [cytoplasm]

268. L-malate reversible transport via proton symport, periplasmatic (MALt2rpp)
   H+ [periplasm] + L-malate [periplasm] <=> H+ [cytoplasm] + L-malate [cytoplasm]

269. Malate transport via proton symport (2 H), periplasmatic (MALt2_2pp)
   2 H+ [periplasm] + L-malate [periplasm] => 2 H+ [cytoplasm] + L-malate [cytoplasm]

270. D-Mannose 6-phosphate diffusion extracellular to periplasm (MAN6Ptex)
   D-Mannose 6-phosphate [extracellular] <=> D-Mannose 6-phosphate [periplasm]

271. Mannose-6-phosphate transport via phosphate antiport, periplasmatic (MAN6Pt6_2pp)
   D-Mannose 6-phosphate [periplasm] + 2 phosphate [cytoplasm] => D-Mannose 6-phosphate [cytoplasm] + 2 phosphate [periplasm]

272. mannotriose (beta-1,4) diffusion extracellular to periplasm (MANTRtex)
   mannotriose (beta-1,4) [extracellular] <=> mannotriose (beta-1,4) [periplasm]

273. mannotriose transport via ABC transporter, periplasmatic (MANTRabcpp)
   ATP [cytoplasm] + H2O [cytoplasm] + mannotriose (beta-1,4) [periplasm] => ADP [cytoplasm] + H+ [cytoplasm] + mannotriose (beta-1,4) [cytoplasm] + phosphate [cytoplasm]

274. D-Mannose diffusion extracellular to periplasm (MANtex)
   D-Mannose [extracellular] <=> D-Mannose [periplasm]

275. mannose transport via ABC transporter, periplasmatic (MANabcpp)
   ATP [cytoplasm] + H2O [cytoplasm] + D-Mannose [periplasm] => ADP [cytoplasm] + H+ [cytoplasm] + D-Mannose [cytoplasm] + phosphate [cytoplasm]

276. D-mannose transport via PEP:Pyr PTS, periplasmatic (MANptspp)
   D-Mannose [periplasm] + Phosphoenolpyruvate [cytoplasm] => D-Mannose 6-phosphate [cytoplasm] + Pyruvate [cytoplasm]

277. Melibiose diffusion extracellular to periplasm (MELIBtex)
   Melibiose [extracellular] <=> Melibiose [periplasm]

278. melibiose transport via ABC system (import), periplasmatic (MELIBabcpp)
   ATP [cytoplasm] + H2O [cytoplasm] + Melibiose [periplasm] => ADP [cytoplasm] + H+ [cytoplasm] + Melibiose [cytoplasm] + phosphate [cytoplasm]

279. L-methionyl-L-alanine diffusion extracellular to periplasm (METALAtex)
   L-methionyl-L-alanine [extracellular] <=> L-methionyl-L-alanine [periplasm]

280. L-methionyl-L-alanine transport via ABC system, periplasmatic (METALAabcpp)
   ATP [cytoplasm] + H2O [cytoplasm] + L-methionyl-L-alanine [periplasm] => ADP [cytoplasm] + H+ [cytoplasm] + L-methionyl-L-alanine [cytoplasm] + phosphate [cytoplasm]

281. L-methionine-R-sulfoxide diffusion extracellular to periplasm (METSOX_R_Ltex)
   L-methionine-R-sulfoxide [extracellular] <=> L-methionine-R-sulfoxide [periplasm]

282. L-methionine R-oxide transport via ABC system, periplasmatic (METSOX2abcpp)
   ATP [cytoplasm] + H2O [cytoplasm] + L-methionine-R-sulfoxide [periplasm] => ADP [cytoplasm] + H+ [cytoplasm] + L-methionine-R-sulfoxide [cytoplasm] + phosphate [cytoplasm]

283. L-Methionine Sulfoxide diffusion extracellular to periplasm (METSOX_S_Ltex)
   L-Methionine Sulfoxide [extracellular] <=> L-Methionine Sulfoxide [periplasm]

284. L-methionine S-oxide transport via ABC system, periplasmatic (METSOX1abcpp)
   ATP [cytoplasm] + H2O [cytoplasm] + L-Methionine Sulfoxide [periplasm] => ADP [cytoplasm] + H+ [cytoplasm] + L-Methionine Sulfoxide [cytoplasm] + phosphate [cytoplasm]

285. D-Methionine diffusion extracellular to periplasm (MET_Dtex)
   D-Methionine [extracellular] <=> D-Methionine [periplasm]

286. D-methionine transport via ABC system, periplasmatic (METDabcpp)
   ATP [cytoplasm] + H2O [cytoplasm] + D-Methionine [periplasm] => ADP [cytoplasm] + H+ [cytoplasm] + D-Methionine [cytoplasm] + phosphate [cytoplasm]

287. L-methionine diffusion extracellular to periplasm (MET_Ltex)
   L-methionine [extracellular] <=> L-methionine [periplasm]

288. L-methionine transport via ABC system, periplasmatic (METabcpp)
   ATP [cytoplasm] + H2O [cytoplasm] + L-methionine [periplasm] => ADP [cytoplasm] + H+ [cytoplasm] + L-methionine [cytoplasm] + phosphate [cytoplasm]

289. magnesium diffusion extracellular to periplasm (MG2tex)
   magnesium [extracellular] <=> magnesium [periplasm]

290. magnesium transport via ABC system, periplasmatic (MG2abcpp)
   ATP [cytoplasm] + H2O [cytoplasm] + magnesium [periplasm] => ADP [cytoplasm] + H+ [cytoplasm] + magnesium [cytoplasm] + phosphate [cytoplasm]

291. magnesium transport in/out via permease (no H+), periplasmatic (MGt5pp)
   magnesium [cytoplasm] <=> magnesium [periplasm]

292. Mn2+ diffusion extracellular to periplasm (MN2tex)
   Mn2+ [extracellular] <=> Mn2+ [periplasm]

293. manganese transport via ABC system, periplasmatic (MNabcpp)
   ATP [cytoplasm] + H2O [cytoplasm] + Mn2+ [periplasm] => ADP [cytoplasm] + H+ [cytoplasm] + Mn2+ [cytoplasm] + phosphate [cytoplasm]

294. manganese transport in via proton symport, periplasmatic (MNt2pp)
   H+ [periplasm] + Mn2+ [periplasm] => H+ [cytoplasm] + Mn2+ [cytoplasm]

295. D-Mannitol diffusion extracellular to periplasm (MNLtex)
   D-Mannitol [extracellular] <=> D-Mannitol [periplasm]

296. mannitol transport via PEP:Pyr PTS, periplasmatic (MNLptspp)
   D-Mannitol [periplasm] + Phosphoenolpyruvate [cytoplasm] => D-Mannitol 1-phosphate [cytoplasm] + Pyruvate [cytoplasm]

297. 3-(n-Morpholino)Propanesulfonic Acid diffusion extracellular to periplasm (MOPStex)
   3-(n-Morpholino)Propanesulfonic Acid [extracellular] <=> 3-(n-Morpholino)Propanesulfonic Acid [periplasm]

298. MOPS transport via ABC system, periplasmatic (MOPSabcpp)
   ATP [cytoplasm] + H2O [cytoplasm] + 3-(n-Morpholino)Propanesulfonic Acid [periplasm] => ADP [cytoplasm] + H+ [cytoplasm] + 3-(n-Morpholino)Propanesulfonic Acid [cytoplasm] + phosphate [cytoplasm]

299. methanesulfonate diffusion extracellular to periplasm (MSO3tex)
   methanesulfonate [extracellular] <=> methanesulfonate [periplasm]

300. methanesulfonate transport via ABC system (periplasm), periplasmatic (MSO3abcpp)
   ATP [cytoplasm] + H2O [cytoplasm] + methanesulfonate [periplasm] => ADP [cytoplasm] + H+ [cytoplasm] + methanesulfonate [cytoplasm] + phosphate [cytoplasm]

301. Sodium diffusion extracellular to periplasm (NA1tex)
   Sodium [extracellular] <=> Sodium [periplasm]

302. sodium transport out via proton antiport, periplasmatic (NAt3pp)
   H+ [periplasm] + Sodium [cytoplasm] => H+ [cytoplasm] + Sodium [periplasm]

303. Transport of Ammonium ion, periplasmatic (NH4tbpp)
   Ammonium [periplasm] <=> Ammonium [cytoplasm]

304. Ammonium diffusion extracellular to periplasm (NH4tex)
   Ammonium [extracellular] <=> Ammonium [periplasm]

305. nickel diffusion extracellular to periplasm (NI2tex)
   nickel [extracellular] <=> nickel [periplasm]

306. nickel transport via ABC system, periplasmatic (NIabcpp)
   ATP [cytoplasm] + H2O [cytoplasm] + nickel [periplasm] => ADP [cytoplasm] + H+ [cytoplasm] + nickel [cytoplasm] + phosphate [cytoplasm]

307. NMN diffusion extracellular to periplasm (NMNtex)
   NMN [extracellular] <=> NMN [periplasm]

308. NMN permease, periplasmatic (NMNPpp)
   NMN [periplasm] => NMN [cytoplasm]

309. Nitrite diffusion extracellular to periplasm (NO2tex)
   Nitrite [extracellular] <=> Nitrite [periplasm]

310. nitrite transport in via proton symport, reversible, periplasmatic (NO2t2rpp)
   H+ [periplasm] + Nitrite [periplasm] <=> H+ [cytoplasm] + Nitrite [cytoplasm]

311. Nitrate diffusion extracellular to periplasm (NO3tex)
   Nitrate [extracellular] <=> Nitrate [periplasm]

312. nitrate transport via ABC system, periplasmatic (NO3abcpp), EC 3.6.3.26
   ATP [cytoplasm] + H2O [cytoplasm] + Nitrate [periplasm] => ADP [cytoplasm] + H+ [cytoplasm] + Nitrate [cytoplasm] + phosphate [cytoplasm]

313. nitrate transport in via proton symport, periplasmatic (NO3t2pp)
   H+ [periplasm] + Nitrate [periplasm] => H+ [cytoplasm] + Nitrate [cytoplasm]

314. O2 transport in via diffusion, periplasmatic (O2t5ipp)
   O2 [periplasm] => O2 [cytoplasm]

315. O2 diffusion extracellular to periplasm (O2tex)
   O2 [extracellular] <=> O2 [periplasm]

316. octadecanoate (n-C18:0) diffusion extracellular to periplasm (OCDCAtex)
   octadecanoate (n-C18:0) [extracellular] <=> octadecanoate (n-C18:0) [periplasm]

317. Octadecanoate transport via proton symport, periplasmatic (OCDCAt2pp)
   H+ [periplasm] + octadecanoate (n-C18:0) [periplasm] => H+ [cytoplasm] + octadecanoate (n-C18:0) [cytoplasm]

318. Oxalate secretion by diffusion, periplasmatic (OXAtepp)
   oxalate(2-) [cytoplasm] => oxalate(2-) [periplasm]

319. oxalate(2-) diffusion extracellular to periplasm (OXAtex)
   oxalate(2-) [extracellular] <=> oxalate(2-) [periplasm]

320. phenylacetate diffusion extracellular to periplasm (PACtex)
   phenylacetate [extracellular] <=> phenylacetate [periplasm]

321. phenylacetate transport in via proton symporter, periplasmatic (PACt2rpp)
   H+ [periplasm] + phenylacetate [periplasm] <=> H+ [cytoplasm] + phenylacetate [cytoplasm]

322. Lead diffusion extracellular to periplasm (PBtex)
   Lead [extracellular] <=> Lead [periplasm]

323. Lead (Pb+2) ABC transporter, periplasmatic (PBtpp)
   ATP [cytoplasm] + H2O [cytoplasm] + Lead [cytoplasm] => ADP [cytoplasm] + H+ [cytoplasm] + Lead [periplasm] + phosphate [cytoplasm]

324. Protoheme diffusion extracellular to periplasm (PHEMEtex)
   Protoheme [extracellular] <=> Protoheme [periplasm]

325. Heme transport via ABC system, periplasmatic (HEMEtipp)
   ATP [cytoplasm] + H2O [cytoplasm] + Protoheme [periplasm] => ADP [cytoplasm] + H+ [cytoplasm] + Protoheme [cytoplasm] + phosphate [cytoplasm]

326. L-phenylalanine diffusion extracellular to periplasm (PHE_Ltex)
   L-phenylalanine [extracellular] <=> L-phenylalanine [periplasm]

327. L-phenylalanine reversible transport via proton symport, periplasmatic (PHEt2rpp)
   H+ [periplasm] + L-phenylalanine [periplasm] <=> H+ [cytoplasm] + L-phenylalanine [cytoplasm]

328. phosphate transport via ABC system, periplasmatic (PIabcpp)
   ATP [cytoplasm] + H2O [cytoplasm] + phosphate [periplasm] => ADP [cytoplasm] + H+ [cytoplasm] + 2 phosphate [cytoplasm]

329. PIt6b irreversible, periplasmatic (PIt6bipp)
   H+ [periplasm] + phosphate [periplasm] => H+ [cytoplasm] + phosphate [cytoplasm]

330. PIt7ir, periplasmatic (PIt7irpp)
   3 Sodium [periplasm] + phosphate [periplasm] => 3 Sodium [cytoplasm] + phosphate [cytoplasm]

331. hydrogenphosphate diffusion extracellular to periplasm (PItex)
   phosphate [extracellular] <=> phosphate [periplasm]

332. (R)-Pantothenate diffusion extracellular to periplasm (PNTO_Rtex)
   (R)-Pantothenate [extracellular] <=> (R)-Pantothenate [periplasm]

333. Pantothenate sodium symporter, periplasmatic (PNTOt4pp)
   Sodium [periplasm] + (R)-Pantothenate [periplasm] => Sodium [cytoplasm] + (R)-Pantothenate [cytoplasm]

334. Diphosphate export via proton symport, periplasmatic (PPIt2epp)
   H+ [cytoplasm] + Diphosphate [cytoplasm] => H+ [periplasm] + Diphosphate [periplasm]

335. Diphosphate diffusion extracellular to periplasm (PPItex)
   Diphosphate [extracellular] <=> Diphosphate [periplasm]

336. Phenylpropanoate diffusion extracellular to periplasm (PPPNtex)
   Phenylpropanoate [extracellular] <=> Phenylpropanoate [periplasm]

337. 3-phenylpropionate transport via proton symport, reversible, periplasmatic (PPPNt2rpp)
   H+ [periplasm] + Phenylpropanoate [periplasm] <=> H+ [cytoplasm] + Phenylpropanoate [cytoplasm]

338. L-proline diffusion extracellular to periplasm (PRO_Ltex)
   L-proline [extracellular] <=> L-proline [periplasm]

339. Transport of Proline via Pat4, periplasmatic (PROPAT4tepp)
   L-proline [periplasm] <=> L-proline [cytoplasm]

340. L-proline transport via ABC system, periplasmatic (PROabcpp)
   ATP [cytoplasm] + H2O [cytoplasm] + L-proline [periplasm] => ADP [cytoplasm] + H+ [cytoplasm] + phosphate [cytoplasm] + L-proline [cytoplasm]

341. L proline transport in via proton symport, periplasmatic (PROt2pp)
   H+ [periplasm] + L-proline [periplasm] => H+ [cytoplasm] + L-proline [cytoplasm]

342. Na+/Proline-L Symporter, periplasmatic (PROt4pp)
   Sodium [periplasm] + L-proline [periplasm] => Sodium [cytoplasm] + L-proline [cytoplasm]

343. Putrescine diffusion extracellular to periplasm (PTRCtex)
   Putrescine [extracellular] <=> Putrescine [periplasm]

344. Putrescine-ABC transport, periplasmatic (PTRCabcpp), EC 3.6.3.31
   ATP [cytoplasm] + H2O [cytoplasm] + Putrescine [periplasm] => ADP [cytoplasm] + H+ [cytoplasm] + phosphate [cytoplasm] + Putrescine [cytoplasm]

345. Raffinose diffusion extracellular to periplasm (RAFFINtex)
   Raffinose [extracellular] <=> Raffinose [periplasm]

346. raffinose transport via ABC system (import), periplasmatic (RAFFabcpp)
   ATP [cytoplasm] + H2O [cytoplasm] + Raffinose [periplasm] => ADP [cytoplasm] + H+ [cytoplasm] + phosphate [cytoplasm] + Raffinose [cytoplasm]

347. D-ribose diffusion extracellular to periplasm (RIB_Dtex)
   D-ribose [extracellular] <=> D-ribose [periplasm]

348. D-ribose transport via ABC system, periplasmatic (RIBabcpp), EC 3.6.3.17
   ATP [cytoplasm] + H2O [cytoplasm] + D-ribose [periplasm] => ADP [cytoplasm] + H+ [cytoplasm] + phosphate [cytoplasm] + D-ribose [cytoplasm]

349. D-ribose transport out via ABC system, periplasmatic (RIBABCtepp)
   ATP [cytoplasm] + H2O [cytoplasm] + D-ribose [cytoplasm] => ADP [cytoplasm] + H+ [cytoplasm] + phosphate [cytoplasm] + D-ribose [periplasm]

350. L-Rhamnose diffusion extracellular to periplasm (RMNtex)
   L-Rhamnose [extracellular] <=> L-Rhamnose [periplasm]

351. L-rhamnose transport via proton symport, periplasmatic (RMNt2pp)
   H+ [periplasm] + L-Rhamnose [periplasm] <=> H+ [cytoplasm] + L-Rhamnose [cytoplasm]

352. Salicin diffusion extracellular to periplasm (SALCNtex)
   Salicin [extracellular] <=> Salicin [periplasm]

353. salicin transport via PEP:Pyr PTS, periplasmatic (SALCptspp)
   Phosphoenolpyruvate [cytoplasm] + Salicin [periplasm] => Pyruvate [cytoplasm] + Salicin 6-phosphate [cytoplasm]

354. D-glucitol diffusion extracellular to periplasm (SBT_Dtex)
   D-glucitol [extracellular] <=> D-glucitol [periplasm]

355. D sorbitol transport via PEPPyr PTS, periplasmatic (SBTptspp)
   Phosphoenolpyruvate [cytoplasm] + D-glucitol [periplasm] => Pyruvate [cytoplasm] + D-Sorbitol 6-phosphate [cytoplasm]

356. D-serine diffusion extracellular to periplasm (SER_Dtex)
   D-serine [extracellular] <=> D-serine [periplasm]

357. d_Serine transport via proton symport, periplasmatic (DSERt2rpp)
   H+ [periplasm] + D-serine [periplasm] <=> H+ [cytoplasm] + D-serine [cytoplasm]

358. L-serine diffusion extracellular to periplasm (SER_Ltex)
   L-serine [extracellular] <=> L-serine [periplasm]

359. L-serine reversible transport via proton symport, periplasmatic (SERt2rpp)
   H+ [periplasm] + L-serine [periplasm] <=> H+ [cytoplasm] + L-serine [cytoplasm]

360. Siroheme diffusion extracellular to periplasm (SHEMEtex)
   Siroheme [extracellular] <=> Siroheme [periplasm]

361. Siroheme transport via ABC system, periplasmatic (SHEMEabcpp)
   ATP [cytoplasm] + H2O [cytoplasm] + Siroheme [periplasm] => ADP [cytoplasm] + H+ [cytoplasm] + phosphate [cytoplasm] + Siroheme [cytoplasm]

362. sulfate diffusion extracellular to periplasm (SO4tex)
   sulfate [extracellular] <=> sulfate [periplasm]

363. sulfate transport in via proton symport, periplasmatic (SO4t2pp)
   H+ [periplasm] + sulfate [periplasm] <=> H+ [cytoplasm] + sulfate [cytoplasm]

364. sulfate transport via ABC system, periplasmatic (SULabcpp), EC 3.6.3.25
   ATP [cytoplasm] + H2O [cytoplasm] + sulfate [periplasm] => ADP [cytoplasm] + H+ [cytoplasm] + phosphate [cytoplasm] + sulfate [cytoplasm]

365. Spermidine diffusion extracellular to periplasm (SPMDtex)
   Spermidine [extracellular] <=> Spermidine [periplasm]

366. spermidine transport via ABC system, periplasmatic (SPMDabcpp), EC 3.6.3.31
   ATP [cytoplasm] + H2O [cytoplasm] + Spermidine [periplasm] => ADP [cytoplasm] + H+ [cytoplasm] + phosphate [cytoplasm] + Spermidine [cytoplasm]

367. Stachyose diffusion extracellular to periplasm (STYStex)
   Stachyose [extracellular] <=> Stachyose [periplasm]

368. stachyose transport via ABC system (import), periplasmatic (STYSabcpp)
   ATP [cytoplasm] + H2O [cytoplasm] + Stachyose [periplasm] => ADP [cytoplasm] + H+ [cytoplasm] + phosphate [cytoplasm] + Stachyose [cytoplasm]

369. Succinate diffusion extracellular to periplasm (SUCCtex)
   Succinate [extracellular] <=> Succinate [periplasm]

370. succinate transport via proton symport (2 H), periplasmatic (SUCCt2_2pp)
   2 H+ [periplasm] + Succinate [periplasm] => 2 H+ [cytoplasm] + Succinate [cytoplasm]

371. Succinate transport via diffusion, periplasmatic (SUCCtpp)
   Succinate [cytoplasm] <=> Succinate [periplasm]

372. Succintate transport via proton symport (3 H), periplasmatic (SUCCt2_3pp)
   3 H+ [periplasm] + Succinate [periplasm] => 3 H+ [cytoplasm] + Succinate [cytoplasm]

373. Sucrose diffusion extracellular to periplasm (SUCRtex)
   Sucrose [extracellular] <=> Sucrose [periplasm]

374. sucrose transport via PEP:Pyr PTS, periplasmatic (SUCptspp)
   Phosphoenolpyruvate [cytoplasm] + Sucrose [periplasm] => Pyruvate [cytoplasm] + Sucrose 6-phosphate [cytoplasm]

375. sulfoacetate diffusion extracellular to periplasm (SULFACtex)
   sulfoacetate [extracellular] <=> sulfoacetate [periplasm]

376. sulfoacetate transport via ABC system, periplasmatic (SULFACabcpp)
   ATP [cytoplasm] + H2O [cytoplasm] + sulfoacetate [periplasm] => ADP [cytoplasm] + H+ [cytoplasm] + phosphate [cytoplasm] + sulfoacetate [cytoplasm]

377. Taurine diffusion extracellular to periplasm (TAURtex)
   Taurine [extracellular] <=> Taurine [periplasm]

378. taurine transport via ABC system, periplasmatic (TAURabcpp), EC 3.6.3.36
   ATP [cytoplasm] + H2O [cytoplasm] + Taurine [periplasm] => ADP [cytoplasm] + H+ [cytoplasm] + phosphate [cytoplasm] + Taurine [cytoplasm]

379. Thiamin diffusion extracellular to periplasm (THMtex)
   Thiamin [extracellular] <=> Thiamin [periplasm]

380. thiamine transport via ABC system, periplasmatic (THMabcpp)
   ATP [cytoplasm] + H2O [cytoplasm] + Thiamin [periplasm] => ADP [cytoplasm] + H+ [cytoplasm] + phosphate [cytoplasm] + Thiamin [cytoplasm]

381. Thiamine Transport in via Proton Antiport, periplasmatic (THMt3pp)
   H+ [cytoplasm] + Thiamin [periplasm] <=> H+ [periplasm] + Thiamin [cytoplasm]

382. Thymidine diffusion extracellular to periplasm (THYMDtex)
   Thymidine [extracellular] <=> Thymidine [periplasm]

383. Thymidine Transport in via Proton Symport Reversible, periplasmatic (THMDt2rpp)
   H+ [periplasm] + Thymidine [periplasm] <=> H+ [cytoplasm] + Thymidine [cytoplasm]

384. trimethylamine diffusion extracellular to periplasm (TMAtex)
   trimethylamine [extracellular] <=> trimethylamine [periplasm]

385. Trimethylamine transport via proton symport, reversible, periplasmatic (TMAt2rpp)
   H+ [periplasm] + trimethylamine [periplasm] <=> H+ [cytoplasm] + trimethylamine [cytoplasm]

386. Trehalose diffusion extracellular to periplasm (TREtex)
   Trehalose [extracellular] <=> Trehalose [periplasm]

387. trehalose transport via PEP:Pyr PTS, periplasmatic (TREptspp), EC 2.7.1.69
   Phosphoenolpyruvate [cytoplasm] + Trehalose [periplasm] => Pyruvate [cytoplasm] + alpha,alpha-Trehalose 6-phosphate [cytoplasm]

388. L-tryptophan diffusion extracellular to periplasm (TRP_Ltex)
   L-tryptophan [extracellular] <=> L-tryptophan [periplasm]

389. L-tryptophan reversible transport via proton symport, periplasmatic (TRPt2rpp)
   H+ [periplasm] + L-tryptophan [periplasm] <=> H+ [cytoplasm] + L-tryptophan [cytoplasm]

390. thiosulfate(2-) diffusion extracellular to periplasm (TSULtex)
   thiosulfate(2-) [extracellular] <=> thiosulfate(2-) [periplasm]

391. thiosulfate transport via ABC system, periplasmatic (TSULabcpp), EC 3.6.3.25
   ATP [cytoplasm] + H2O [cytoplasm] + thiosulfate(2-) [periplasm] => ADP [cytoplasm] + H+ [cytoplasm] + phosphate [cytoplasm] + thiosulfate(2-) [cytoplasm]

392. tetradecanoate (n-C14:0) diffusion extracellular to periplasm (TTDCAtex)
   tetradecanoate (n-C14:0) [extracellular] <=> tetradecanoate (n-C14:0) [periplasm]

393. Tetradecanoate transport via proton symport, periplasmatic (TTDCAt2pp)
   H+ [periplasm] + tetradecanoate (n-C14:0) [periplasm] => H+ [cytoplasm] + tetradecanoate (n-C14:0) [cytoplasm]

394. L-tyrosine diffusion extracellular to periplasm (TYR_Ltex)
   L-tyrosine [extracellular] <=> L-tyrosine [periplasm]

395. L-tyrosine reversible transport via proton symport, periplasmatic (TYRt2rpp)
   H+ [periplasm] + L-tyrosine [periplasm] <=> H+ [cytoplasm] + L-tyrosine [cytoplasm]

396. uracil diffusion extracellular to periplasm (URAtex)
   uracil [extracellular] <=> uracil [periplasm]

397. uracil transport in via proton symport, periplasmatic (URAt2pp)
   H+ [periplasm] + uracil [periplasm] => H+ [cytoplasm] + uracil [cytoplasm]

398. Urea diffusion extracellular to periplasm (UREAtex)
   Urea [extracellular] <=> Urea [periplasm]

399. Urea Transport via Facilitate Diffusion, periplasmatic (UREAtpp)
   Urea [periplasm] <=> Urea [cytoplasm]

400. Uridine diffusion extracellular to periplasm (URItex)
   Uridine [extracellular] <=> Uridine [periplasm]

401. Uridine Transport in via Proton Symport Reversible, periplasmatic (URIt2rpp)
   H+ [periplasm] + Uridine [periplasm] <=> H+ [cytoplasm] + Uridine [cytoplasm]

402. L-valine diffusion extracellular to periplasm (VAL_Ltex)
   L-valine [extracellular] <=> L-valine [periplasm]

403. L-valine transport via ABC system, periplasmatic (VALabcpp)
   ATP [cytoplasm] + H2O [cytoplasm] + L-valine [periplasm] => ADP [cytoplasm] + H+ [cytoplasm] + phosphate [cytoplasm] + L-valine [cytoplasm]

404. L-valine reversible transport via proton symport, periplasmatic (VALt2rpp)
   H+ [periplasm] + L-valine [periplasm] <=> H+ [cytoplasm] + L-valine [cytoplasm]

405. Xanthine diffusion extracellular to periplasm (XANtex)
   Xanthine [extracellular] <=> Xanthine [periplasm]

406. xanthine transport in via proton symport, periplasmatic (XANt2pp)
   H+ [periplasm] + Xanthine [periplasm] => H+ [cytoplasm] + Xanthine [cytoplasm]

407. xanthosine diffusion extracellular to periplasm (XTSNtex)
   xanthosine [extracellular] <=> xanthosine [periplasm]

408. Xanthosine transport via proton symport (periplasm), periplasmatic (XTSNt2rpp)
   H+ [periplasm] + xanthosine [periplasm] <=> H+ [cytoplasm] + xanthosine [cytoplasm]

409. aldehydo-D-xylose diffusion extracellular to periplasm (XYL_Dtex)
   aldehydo-D-xylose [extracellular] <=> aldehydo-D-xylose [periplasm]

410. D-xylose transport via ABC system, periplasmatic (XYLabcpp)
   ATP [cytoplasm] + H2O [cytoplasm] + aldehydo-D-xylose [periplasm] => ADP [cytoplasm] + H+ [cytoplasm] + phosphate [cytoplasm] + aldehydo-D-xylose [cytoplasm]

411. D-Xylose Reversible Transport, periplasmatic (XYLtpp)
   aldehydo-D-xylose [periplasm] <=> aldehydo-D-xylose [cytoplasm]

412. Zinc diffusion extracellular to periplasm (ZN2tex)
   Zinc [extracellular] <=> Zinc [periplasm]

413. zinc transport via ABC system, periplasmatic (ZNabcpp), EC 3.6.3.5
   ATP [cytoplasm] + H2O [cytoplasm] + Zinc [periplasm] => ADP [cytoplasm] + H+ [cytoplasm] + phosphate [cytoplasm] + Zinc [cytoplasm]